Glycine biosynthesis in Butyricimonas faecalis

Class: Amino-acid biosynthesis. Proteins placed by automatic annotation (unreviewed entries).

Sub-pathway: glycine from L-serine
Step 1 of 1: glycine hydroxymethyltransferase (EC 2.1.2.1). Genes: glyA (D8S85_02895, A0A3Q9IM90)
  (6R)-5,10-methylene-5,6,7,8-tetrahydrofolate + glycine + H2O = (6S)-5,6,7,8-tetrahydrofolate + L-serine [RHEA:15481]
